Target: A0A8I6ARJ6
Organism: Rattus norvegicus (translated from human by orthology)
Evidence: text mining, prediction, high-throughput screens or automatic expansion of pathway diagrams; not curated as such by hand
Identifier: A0A8I6ARJ6

Text-mined or predicted regulation:
Transcription factors without a cited paper, each regulates transcription of A0A8I6ARJ6: A0A8I5ZMQ8, Foxa1, Gata3, Tfap2c [PAZAR, DoRothEA confidence D]